A KEGG organism pathway
Organism: Chitinophaga oryzae (Prokaryotes > Bacteria > Bacteroidota > Chitinophaga)
Derived from the reference map by orthology, which does not show that the pathway is active here.

Genes:
mutS (HF329_19415): DNA mismatch repair protein MutS [K03555]
HF329_15760: DNA mismatch repair protein MutS [K07456]
mutL (HF329_24965): DNA mismatch repair endonuclease MutL [K03572]
HF329_23940: UvrD-helicase domain-containing protein [K03657; EC 5.6.2.4]
xseA (HF329_14390): exodeoxyribonuclease VII large subunit [K03601; EC 3.1.11.6]
xseB (HF329_14385): exodeoxyribonuclease VII small subunit [K03602; EC 3.1.11.6]
recJ (HF329_29860): single-stranded-DNA-specific exonuclease RecJ [K07462; EC 3.1.-.-]
HF329_24305: single-stranded DNA-binding protein [K03111]
ssb (HF329_31780): single-stranded DNA-binding protein [K03111]
dnaE (HF329_13785): DNA polymerase III subunit alpha [K02337; EC 2.7.7.7]
HF329_20395: DNA polymerase III subunit alpha [K02337; EC 2.7.7.7]
HF329_27765: DNA polymerase III subunit alpha [K02337; EC 2.7.7.7]
dnaN (HF329_26000): DNA polymerase III subunit beta [K02338; EC 2.7.7.7]
HF329_29490: DNA polymerase III subunit gamma/tau [K02343; EC 2.7.7.7]
holA (HF329_19030): DNA polymerase III subunit delta [K02340; EC 2.7.7.7]
HF329_24635: hypothetical protein [K02341; EC 2.7.7.7]
HF329_00035: 3'-5' exonuclease [K02342; EC 2.7.7.7]
HF329_07805: GIY-YIG nuclease family protein [K02342; EC 2.7.7.7]
ligA (HF329_23720): NAD-dependent DNA ligase LigA [K01972; EC 6.5.1.2]
HF329_27910: DNA adenine methylase [K06223; EC 2.1.1.72]

This pathway is Mismatch repair - Chitinophaga oryzae.
KEGG pathway coy03430
Class: Genetic Information Processing > Replication and repair

DNA mismatch repair (MMR) is a highly conserved biological pathway that plays a key role in maintaining genomic stability. MMR corrects DNA mismatches generated during DNA replication, thereby preventing mutations from becoming permanent in dividing cells. MMR also suppresses homologous recombination and was recently shown to play a role in DNA damage signaling. Defects in MMR are associated with genome-wide instability, predisposition to certain types of cancer including HNPCC, resistance to certain chemotherapeutic agents, and abnormalities in meiosis and sterility in mammalian systems. The Escherichia coli MMR pathway has been extensively studied and is well characterized. In E. coli, the mismatch-activated MutS-MutL-ATP complex licenses MutH to incise the nearest unmethylated GATC sequence. UvrD and an exonuclease generate a gap. This gap is filled by pol III and DNA ligase. The GATC sites are then methylated by Dam. Several human MMR proteins have been identified based on their homology to E. coli MMR proteins. These include human homologs of MutS and MutL. Although E. coli MutS and MutL proteins are homodimers, human MutS and MutL homologs are heterodimers. The role of hemimethylated dGATC sites as a signal for strand discrimination is not conserved from E. coli to human. Human MMR is presumed to be nick-directed in vivo, and is thought to discriminate daughter and template strands using a strand-specific nick.
